Polypeptide chain elongation in 'Nostoc azollae' 0708

Class: Protein biosynthesis. Proteins placed by automatic annotation (unreviewed entries).

Other members. Genes: efp (Aazo_0810, D7E1K6)
